Organism: Desulfurivibrio alkaliphilus AHT 2. Proteins placed by automatic annotation (unreviewed entries).

Sub-pathway: XMP from IMP
Step 1 of 1: IMP dehydrogenase (EC 1.1.1.205). Genes: guaB (DaAHT2_1543, D6Z3W3)
  IMP + NAD(+) + H2O = XMP + NADH + H(+) [RHEA:11708]

Pathway: XMP biosynthesis via de novo pathway (purine metabolism) in Desulfurivibrio alkaliphilus AHT 2.
